UMP biosynthesis via de novo pathway in Cynoglossus semilaevis

Class: Pyrimidine metabolism. Proteins placed by automatic annotation (unreviewed entries).

Sub-pathway: (S)-dihydroorotate from bicarbonate
Step 2 of 3: aspartate carbamoyltransferase (EC 2.1.3.2); carbamoyl-phosphate synthase (glutamine-hydrolyzing) (EC 6.3.5.5); dihydroorotase (EC 3.5.2.3); carbamoyl-phosphate synthase (ammonia) (EC 6.3.4.16); glutaminase (EC 3.5.1.2). Genes: ENSCSEG00000004562.1 (A0A3P8V1Z4)
  carbamoyl phosphate + L-aspartate = N-carbamoyl-L-aspartate + phosphate + H(+) [RHEA:20013]
  hydrogencarbonate + L-glutamine + 2 ATP + H2O = carbamoyl phosphate + L-glutamate + 2 ADP + phosphate + 2 H(+) [RHEA:18633]
  (S)-dihydroorotate + H2O = N-carbamoyl-L-aspartate + H(+) [RHEA:24296]
  hydrogencarbonate + NH4(+) + 2 ATP = carbamoyl phosphate + 2 ADP + phosphate + 2 H(+) [RHEA:18029]
  L-glutamine + H2O = L-glutamate + NH4(+) [RHEA:15889]

Sub-pathway: orotate from (S)-dihydroorotate (quinone route)
Step 1 of 1: dihydroorotate dehydrogenase (quinone) (EC 1.3.5.2). Genes: ENSCSEG00000001376.1 (A0A3P8UJM0)
  (S)-dihydroorotate + a quinone = orotate + a quinol [RHEA:30187]

Sub-pathway: UMP from orotate
Step 2 of 2: orotidine-5'-phosphate decarboxylase (EC 4.1.1.23); orotate phosphoribosyltransferase (EC 2.4.2.10). Genes: ENSCSEG00000019200.1 (A0A3P8WX28)
  orotidine 5'-phosphate + H(+) = UMP + CO2 [RHEA:11596]
  orotidine 5'-phosphate + diphosphate = orotate + 5-phospho-alpha-D-ribose 1-diphosphate [RHEA:10380]
